# Galactose metabolism - Cytobacillus gottheilii
KEGG pathway cgot00052
Organism: Cytobacillus gottheilii (Prokaryotes > Bacteria > Bacilli > Cytobacillus)
The steps and any description are KEGG's general ones. This genome's genes are matched to them by orthology.
Only part of this genome's gene assignments is listed here.
Class: Metabolism > Carbohydrate metabolism

## Galactose degradation, Leloir pathway, galactose => alpha-D-glucose-1P (module M00632, partly present)
Step 1: D-Galactose <=> alpha-D-Galactose (R10619, EC 5.1.3.3). Catalysed by aldose 1-epimerase: J1899_01170.
Step 2: alpha-D-Galactose => alpha-D-Galactose 1-phosphate. Reaction R01092.
Step 3: alpha-D-Galactose 1-phosphate + UDP-glucose <=> UDP-alpha-D-galactose + D-Glucose 1-phosphate. Reaction R00955.
Step 4: UDP-alpha-D-galactose <=> UDP-glucose. UDP-glucose <=> UDP-alpha-D-galactose (R00291, EC 5.1.3.2). Catalysed by UDP-glucose 4-epimerase: galE (J1899_21945).

## Further reactions
* D-Tagatose 6-phosphate <=> D-Tagatose 1,6-bisphosphate. D-Tagatose 6-phosphate + ATP <=> D-Tagatose 1,6-bisphosphate + ADP (R03236, EC 2.7.1.11). Catalysed by 6-phosphofructokinase 1: pfkA (J1899_16815).
* D-Tagatose 6-phosphate <=> D-Tagatose 1,6-bisphosphate. CTP + D-Tagatose 6-phosphate <=> CDP + D-Tagatose 1,6-bisphosphate (R03237, EC 2.7.1.11). Catalysed by 6-phosphofructokinase 1: pfkA.
* D-Tagatose 6-phosphate <=> D-Tagatose 1,6-bisphosphate. UTP + D-Tagatose 6-phosphate <=> UDP + D-Tagatose 1,6-bisphosphate (R03238, EC 2.7.1.11). Catalysed by 6-phosphofructokinase 1: pfkA.
* D-Tagatose 6-phosphate <=> D-Tagatose 1,6-bisphosphate. ITP + D-Tagatose 6-phosphate <=> IDP + D-Tagatose 1,6-bisphosphate (R03239, EC 2.7.1.11). Catalysed by 6-phosphofructokinase 1: pfkA.
* Galactitol => Galactitol 1-phosphate. Galactitol + Protein N(pi)-phospho-L-histidine <=> Galactitol 1-phosphate + Protein histidine (R05570, EC 2.7.1.200). Catalysed by galactitol PTS system EIIA component: J1899_17055; galactitol PTS system EIIB component: J1899_17040; galactitol PTS system EIIC component: J1899_17050.
* D-Galactose <=> D-Tagatose (R13545, EC 5.3.1.4). Catalysed by L-arabinose isomerase: araA (J1899_10920).
* alpha-D-Glucose <=> alpha-D-Glucose 6-phosphate. ATP + alpha-D-Glucose <=> ADP + alpha-D-Glucose 6-phosphate (R01786, EC 2.7.1.2). Catalysed by glucokinase: J1899_15090.
* Sucrose => D-Glucose + D-Fructose. Sucrose + H2O <=> D-Fructose + D-Glucose (R00801, EC 3.2.1.10, 3.2.1.20, 3.2.1.26). Catalysed by oligo-1,6-glucosidase: J1899_04760; alpha-glucosidase: J1899_05795, J1899_21395; beta-fructofuranosidase: J1899_21905.
* Raffinose => Melibiose. Raffinose + H2O <=> Melibiose + D-Fructose (R02410, EC 3.2.1.26). Catalysed by beta-fructofuranosidase: J1899_21905.
* Stachyose => D-Gal alpha 1->6D-Gal alpha 1->6D-Glucose. Stachyose + H2O <=> D-Gal alpha 1->6D-Gal alpha 1->6D-Glucose + D-Fructose (R03635, EC 3.2.1.26). Catalysed by beta-fructofuranosidase: J1899_21905.
* D-Glucose 1-phosphate <=> UDP-glucose. UTP + D-Glucose 1-phosphate <=> Diphosphate + UDP-glucose (R00289, EC 2.7.7.9). Catalysed by UTP--glucose-1-phosphate uridylyltransferase: galU (J1899_08245), galU (J1899_20500).
* D-Glucose 1-phosphate <=> alpha-D-Glucose 6-phosphate (R00959, EC 5.4.2.2). Catalysed by phosphoglucomutase: J1899_06635.
